D-alanine biosynthesis in Noviherbaspirillum humi

Class: Amino-acid biosynthesis. Proteins placed by automatic annotation (unreviewed entries).

Sub-pathway: D-alanine from L-alanine
Step 1 of 1: alanine racemase (EC 5.1.1.1). Genes: SAMN06265795_104181 (A0A239FZ66)
  L-alanine = D-alanine [RHEA:20249]
